Organism: Fragaria vesca
Source: MapMan bin assignment (PLAZA 5.0)

Genes assigned to this bin (4):
FvH4_4g06400, FvH4_4g06420, FvH4_4g06412, FvH4_4g06390

MapMan bin: Solute transport > carrier-mediated transport > potassium/sodium cation transporter (HKT)
Identifier: 24.2.19
Parent bin: Solute transport > carrier-mediated transport
